Lipids in Gracilibacillus lacisalsi DSM 19029
Subsystem of EMBL GEMs Gracilibacillus lacisalsi DSM 19029, a genome-scale metabolic model of Gracilibacillus lacisalsi DSM 19029. It holds 6 reactions and 4 genes.
The model file names no subsystems; reactions are grouped by the subsystem or pathway that their identifiers have in BiGG, VMH, KEGG or MetaCyc, so a group may be only a fragment of its pathway.

- Acetyl-CoA + Decanoyl CoA <-> 3-Oxododecanoyl-CoA + Coenzyme A in the cytosol. Acetyl CoA C acyltransferase  decanoyl CoA (EC 2.3.1.16), encoded by WP_018933196.1.
- Acetyl-CoA + Dodecanoyl CoA n C120CoA <-> 3-Oxotetradecanoyl-CoA + Coenzyme A in the cytosol. Acetyl CoA C acyltransferase  dodecanoyl CoA, encoded by WP_018933196.1.
- O2 + 2 2-Methylbutanoyl-CoA -> 2 H2O + 2 Trans-2-Methylbut-2-enoyl-CoA in the cytosol. Acyl CoA dehydrogenase  2 methylbutnoyl CoA (EC 1.3.99.2), encoded by WP_018930870.1 or WP_026287346.1.
- Nicotinamide adenine dinucleotide + Decanoyl CoA <-> Trans-Dec-2-enoyl-CoA + H+ + Nicotinamide adenine dinucleotide - reduced in the cytosol. Acyl CoA dehydrogenase  decanoyl CoA (EC 1.1.1, 1.3.99.3), no gene assigned.
- Nicotinamide adenine dinucleotide + Dodecanoyl CoA n C120CoA <-> H+ + Nicotinamide adenine dinucleotide - reduced + Trans Dodec 2 enoyl CoA in the cytosol. Acyl CoA dehydrogenase  dodecanoyl CoA, no gene assigned.
- Nicotinamide adenine dinucleotide + 3-Hydroxy-2-methylpropanoate -> H+ + Nicotinamide adenine dinucleotide - reduced + S Methylmalonate semialdehyde in the cytosol. 3 hydroxyacyl CoA dehydrogenase, encoded by WP_018933197.1.

Genes: WP_018933196.1, WP_018930870.1, WP_026287346.1, WP_018933197.1